# Protein modification > phosphorylation > protein serine/threonine phosphatase superfamily > PPM/PP2C Mn/Mg-dependent phosphatase families

Organism: Lactuca sativa
Source: MapMan bin assignment (PLAZA 5.0)

Protein modification > phosphorylation > protein serine/threonine phosphatase superfamily > PPM/PP2C Mn/Mg-dependent phosphatase families > clade A phosphatase (15):
- Lsat_1_v5_gn_1_37181
- Lsat_1_v5_gn_2_118601
- Lsat_1_v5_gn_4_73121
- Lsat_1_v5_gn_4_94741
- Lsat_1_v5_gn_4_97501
- Lsat_1_v5_gn_5_135600
- Lsat_1_v5_gn_7_40440
- Lsat_1_v5_gn_7_60561
- Lsat_1_v5_gn_7_66420
- Lsat_1_v5_gn_8_72700
- Lsat_1_v5_gn_8_8760
- Lsat_1_v5_gn_9_24061
- Lsat_1_v5_gn_9_53561
- Lsat_1_v5_gn_9_58161
- Lsat_1_v5_gn_9_63741

Protein modification > phosphorylation > protein serine/threonine phosphatase superfamily > PPM/PP2C Mn/Mg-dependent phosphatase families > clade J phosphatase (3):
- Lsat_1_v5_gn_9_7440
- Lsat_1_v5_gn_5_185781
- Lsat_1_v5_gn_9_7521

Protein modification > phosphorylation > protein serine/threonine phosphatase superfamily > PPM/PP2C Mn/Mg-dependent phosphatase families > clade B phosphatase (4):
- Lsat_1_v5_gn_2_124161
- Lsat_1_v5_gn_5_172740
- Lsat_1_v5_gn_8_152540
- Lsat_1_v5_gn_9_18940

Protein modification > phosphorylation > protein serine/threonine phosphatase superfamily > PPM/PP2C Mn/Mg-dependent phosphatase families > clade C phosphatase (6):
- Lsat_1_v5_gn_5_170800
- Lsat_1_v5_gn_5_53681
- Lsat_1_v5_gn_6_64820
- Lsat_1_v5_gn_6_88140
- Lsat_1_v5_gn_8_75720
- Lsat_1_v5_gn_9_23281

Protein modification > phosphorylation > protein serine/threonine phosphatase superfamily > PPM/PP2C Mn/Mg-dependent phosphatase families > clade D phosphatase (12):
- Lsat_1_v5_gn_8_75400
- Lsat_1_v5_gn_1_41580
- Lsat_1_v5_gn_5_163520
- Lsat_1_v5_gn_4_144421
- Lsat_1_v5_gn_9_112241
- Lsat_1_v5_gn_2_83661
- Lsat_1_v5_gn_5_115160
- Lsat_1_v5_gn_6_29440
- Lsat_1_v5_gn_9_66780
- Lsat_1_v5_gn_1_54681
- Lsat_1_v5_gn_3_71621
- Lsat_1_v5_gn_4_71901

Protein modification > phosphorylation > protein serine/threonine phosphatase superfamily > PPM/PP2C Mn/Mg-dependent phosphatase families > clade E phosphatase (11):
- Lsat_1_v5_gn_0_10580
- Lsat_1_v5_gn_2_15001
- Lsat_1_v5_gn_3_39461
- Lsat_1_v5_gn_5_46941
- Lsat_1_v5_gn_6_75921
- Lsat_1_v5_gn_7_116041
- Lsat_1_v5_gn_7_73321
- Lsat_1_v5_gn_8_104961
- Lsat_1_v5_gn_8_132220
- Lsat_1_v5_gn_9_123920
- Lsat_1_v5_gn_9_88341

Protein modification > phosphorylation > protein serine/threonine phosphatase superfamily > PPM/PP2C Mn/Mg-dependent phosphatase families > clade F phosphatase (10):
- Lsat_1_v5_gn_5_107940
- Lsat_1_v5_gn_1_9421
- Lsat_1_v5_gn_5_104920
- Lsat_1_v5_gn_6_103120
- Lsat_1_v5_gn_8_4981
- Lsat_1_v5_gn_2_135821
- Lsat_1_v5_gn_7_81900
- Lsat_1_v5_gn_5_128101
- Lsat_1_v5_gn_7_56960
- Lsat_1_v5_gn_7_104700

Protein modification > phosphorylation > protein serine/threonine phosphatase superfamily > PPM/PP2C Mn/Mg-dependent phosphatase families > clade G phosphatase (DBP) (9):
Lsat_1_v5_gn_1_40301, Lsat_1_v5_gn_2_73801, Lsat_1_v5_gn_5_32440, Lsat_1_v5_gn_5_94240, Lsat_1_v5_gn_6_69260, Lsat_1_v5_gn_7_46741, Lsat_1_v5_gn_8_112521, Lsat_1_v5_gn_8_27381, Lsat_1_v5_gn_9_45761

Protein modification > phosphorylation > protein serine/threonine phosphatase superfamily > PPM/PP2C Mn/Mg-dependent phosphatase families > clade H phosphatase (8):
Lsat_1_v5_gn_1_20960 Lsat_1_v5_gn_2_14501 Lsat_1_v5_gn_3_62541 Lsat_1_v5_gn_4_125000 Lsat_1_v5_gn_4_14880 Lsat_1_v5_gn_6_113680 Lsat_1_v5_gn_7_6240 Lsat_1_v5_gn_7_73241

Protein modification > phosphorylation > protein serine/threonine phosphatase superfamily > PPM/PP2C Mn/Mg-dependent phosphatase families > clade I phosphatase (3):
Lsat_1_v5_gn_1_30880 Lsat_1_v5_gn_5_49740 Lsat_1_v5_gn_5_8321

Identifier: 18.4.25.2
Parent bin: Protein modification > phosphorylation > protein serine/threonine phosphatase superfamily
Child terms with annotated genes: Protein modification > phosphorylation > protein serine/threonine phosphatase superfamily > PPM/PP2C Mn/Mg-dependent phosphatase families > clade A phosphatase (15); Protein modification > phosphorylation > protein serine/threonine phosphatase superfamily > PPM/PP2C Mn/Mg-dependent phosphatase families > clade J phosphatase (3); Protein modification > phosphorylation > protein serine/threonine phosphatase superfamily > PPM/PP2C Mn/Mg-dependent phosphatase families > clade B phosphatase (4); Protein modification > phosphorylation > protein serine/threonine phosphatase superfamily > PPM/PP2C Mn/Mg-dependent phosphatase families > clade C phosphatase (6); Protein modification > phosphorylation > protein serine/threonine phosphatase superfamily > PPM/PP2C Mn/Mg-dependent phosphatase families > clade D phosphatase (12); Protein modification > phosphorylation > protein serine/threonine phosphatase superfamily > PPM/PP2C Mn/Mg-dependent phosphatase families > clade E phosphatase (11); Protein modification > phosphorylation > protein serine/threonine phosphatase superfamily > PPM/PP2C Mn/Mg-dependent phosphatase families > clade F phosphatase (10); Protein modification > phosphorylation > protein serine/threonine phosphatase superfamily > PPM/PP2C Mn/Mg-dependent phosphatase families > clade G phosphatase (DBP) (9); Protein modification > phosphorylation > protein serine/threonine phosphatase superfamily > PPM/PP2C Mn/Mg-dependent phosphatase families > clade H phosphatase (8); Protein modification > phosphorylation > protein serine/threonine phosphatase superfamily > PPM/PP2C Mn/Mg-dependent phosphatase families > clade I phosphatase (3)
